Phosphatidylglycerol biosynthesis in Himantopus himantopus

Class: Phospholipid metabolism. Proteins placed by automatic annotation (unreviewed entries).

Sub-pathway: phosphatidylglycerol from CDP-diacylglycerol
Step 1 of 2: CDP-diacylglycerol--glycerol-3-phosphate 1-phosphatidyltransferase (EC 2.7.8.5). Genes: Pgs1 (HIMHIM_R04280, A0A7L1L1I0)
  a CDP-1,2-diacyl-sn-glycerol + sn-glycerol 3-phosphate = a 1,2-diacyl-sn-glycero-3-phospho-(1'-sn-glycero-3'-phosphate) + CMP + H(+) [RHEA:12593]
